Organism: Glycine max
Source: MapMan bin assignment (PLAZA 5.0)

Plastidial/nuclear pathway (6):
- ADC (arginine decarboxylase)
- LOC100785492 (N-carbamoylputrescine amidase)
- LOC100786744 (beta-xylosidase/alpha-L-arabinofuranosidase 2)
- LOC100793552 (arginine decarboxylase)
- LOC100811750 (agmatine deiminase)
- LOC100812549 (N-carbamoylputrescine amidase)

Cytosolic pathway (2):
LOC548088, ODC2

MapMan bin: Polyamine metabolism > putrescine biosynthesis
Identifier: 8.1
Parent bin: Polyamine metabolism
Child terms with annotated genes: Polyamine metabolism > putrescine biosynthesis > plastidial/nuclear pathway (6); Polyamine metabolism > putrescine biosynthesis > cytosolic pathway (2)
